Organism: Cucumis sativus
Source: MapMan bin assignment (MapMan store resource 536)

Genes assigned to this bin (2):
- csav3_1g039250
- csav3_5g002570

MapMan bin: Cellular respiration > glycolysis > cytosolic glycolysis > phosphoglycerate mutase
Identifier: 2.1.1.6
Parent bin: Cellular respiration > glycolysis > cytosolic glycolysis
